One subsystem of AGORA2 Anaerostipes hadrus ERR1022423, a genome-scale metabolic model of Anaerostipes hadrus ERR1022423, version 2.01: 15 reactions and 10 genes.

1. L-aspartate oxidase, EC 1.4.3.16
   L-aspartate + H2O + O2 => Hydrogen peroxide + Ammonium + Oxaloacetate  (cytosol)
   Genes: ERR1022423.contigs.RAST.CDS.357

2. L-aspartate oxidase, EC 1.4.3.16
   L-aspartate + Fumarate => H+ + Iminoaspartate + Succinate  (cytosol)

3. quinolinate synthase, EC 4.1.99.-
   Dihydroxyacetone phosphate + Iminoaspartate => 2 H2O + phosphate + quinolinate(2-)  (cytosol)
   Genes: ERR1022423.contigs.RAST.CDS.358

4. Nicotinate-Nucleotide Diphosphorylase (Carboxylating), EC 2.4.2.19
   2 H+ + 5-Phospho-alpha-D-ribose 1-diphosphate + quinolinate(2-) => CO2 + Nicotinate D-ribonucleotide + Diphosphate  (cytosol)
   Genes: ERR1022423.contigs.RAST.CDS.356

5. Nicotinate-Nucleotide Adenylyltransferase, EC 2.7.7.1, 2.7.7.18
   ATP + H+ + Nicotinate D-ribonucleotide => Deamino-NAD+ + Diphosphate  (cytosol)
   Genes: ERR1022423.contigs.RAST.CDS.1495

6. NAD synthase (nh3), EC 6.3.1.5, 6.3.5.1
   ATP + Deamino-NAD+ + Ammonium => AMP + H+ + NAD+ + Diphosphate  (cytosol)
   Genes: ERR1022423.contigs.RAST.CDS.1782

7. NAD Synthase (Glutamine-Hydrolysing), EC 6.3.5.1
   ATP + Deamino-NAD+ + L-glutamine + H2O => AMP + L-glutamate + H+ + NAD+ + Diphosphate  (cytosol)
   Genes: ERR1022423.contigs.RAST.CDS.1782

8. Nicotinate-nucleotide dimethylbenzimidazole phosphoribosyltransferase, EC 2.4.2.21
   5,6-Dimethylbenzimidazole + Nicotinate D-ribonucleotide => N1-(5-Phospho-alpha-D-ribosyl)-5,6-dimethylbenzimidazole + H+ + Nicotinate  (cytosol)

9. NAPRTase, EC 2.4.2.11
   H+ + Nicotinate + 5-Phospho-alpha-D-ribose 1-diphosphate => Nicotinate D-ribonucleotide + Diphosphate  (cytosol)
   Genes: ERR1022423.contigs.RAST.CDS.1164

10. nucleotide phosphatase, EC 2.4.2.1
   H+ + Nicotinate + alpha-D-Ribose 1-phosphate <=> Nicotinate D-ribonucleoside + phosphate  (cytosol)
   Genes: ERR1022423.contigs.RAST.CDS.1352 or ERR1022423.contigs.RAST.CDS.550

11. L-aspartate oxidase, EC 1.4.3.16
   L-aspartate + O2 => Hydrogen peroxide + H+ + Iminoaspartate  (cytosol)
   Genes: ERR1022423.contigs.RAST.CDS.357

12. NAD Kinase, EC 2.7.1.23
   ATP + NAD+ => ADP + H+ + NADP+  (cytosol)
   Genes: ERR1022423.contigs.RAST.CDS.1897

13. NAD kinase (dTTP), EC 2.7.1.23
   dTTP + NAD+ => dTDP + H+ + NADP+  (cytosol)
   Genes: ERR1022423.contigs.RAST.CDS.1897

14. Purine-Nucleoside Phosphorylase, EC 2.4.2.-, 2.4.2.1
   phosphate + N-Ribosylnicotinamide <=> H+ + Nicotinamide + alpha-D-Ribose 1-phosphate  (cytosol)
   Genes: ERR1022423.contigs.RAST.CDS.550 or ERR1022423.contigs.RAST.CDS.1352

15. nicotinamidase, EC 3.5.1.19
   H2O + Nicotinamide => Nicotinate + Ammonium  (cytosol)
   Genes: ERR1022423.contigs.RAST.CDS.1653

Genes: ERR1022423.contigs.RAST.CDS.357, ERR1022423.contigs.RAST.CDS.1897, ERR1022423.contigs.RAST.CDS.1782, ERR1022423.contigs.RAST.CDS.1164, ERR1022423.contigs.RAST.CDS.1653, ERR1022423.contigs.RAST.CDS.1495, ERR1022423.contigs.RAST.CDS.356, ERR1022423.contigs.RAST.CDS.1352, ERR1022423.contigs.RAST.CDS.550, ERR1022423.contigs.RAST.CDS.358

Subsystem: NAD metabolism